superpathway of polyamine biosynthesis II

Organism: Medicago truncatula
Source: MtruncatulaCyc table of 20230103 (computationally predicted pathway/genome database)

Reactions in order:
[putrescine biosynthesis II]
1. L-arginine + H+ => agmatine + CO2 (EC 4.1.1.19; ARGDECARBOX-RXN; location: periplasm (sensu Gram-negative Bacteria), cytosol)
   enzyme: arginine decarboxylase, biosynthetic, encoded by MtrunA17_Chr2g0280231, MtrunA17_Chr3g0142681, MtrunA17_Chr4g0033871, MtrunA17_Chr4g0033891, MtrunA17_Chr4g0033911, MtrunA17_Chr4g0036011
2. H2O + agmatine => ammonium + N-carbamoylputrescine (EC 3.5.3.12; AGMATINE-DEIMINASE-RXN)
   enzyme: agmatine deaminase, encoded by MtrunA17_Chr4g0061931, MtrunA17_Chr4g0061941, MtrunA17_Chr4g0061951
3. 2 H+ + N-carbamoylputrescine + H2O => putrescine + CO2 + ammonium (EC 3.5.1.53; N-CARBAMOYLPUTRESCINE-AMIDASE-RXN)
   enzyme: N-carbamoylputrescine amidohydrolase, encoded by MtrunA17_Chr2g0321561
[putrescine biosynthesis III]
4. H2O + L-arginine => urea + L-ornithine (EC 3.5.3.1; ARGINASE-RXN)
   enzyme: arginase, encoded by MtrunA17_Chr4g0008751, MtrunA17_Chr4g0011481, MtrunA17_Chr4g0011501, MtrunA17_Chr6g0468981
5. L-ornithine + H+ => putrescine + CO2 (EC 4.1.1.17; ORNDECARBOX-RXN)
   enzyme: ornithine decarboxylase, encoded by MtrunA17_Chr3g0143501, MtrunA17_Chr3g0143511, MtrunA17_Chr3g0143521
[spermidine biosynthesis I]
6. S-adenosyl-L-methionine + H+ => S-adenosyl 3-(methylsulfanyl)propylamine + CO2 (EC 4.1.1.50; SAMDECARB-RXN)
   enzyme: S-adenosylmethionine decarboxylase, encoded by MtrunA17_Chr2g0286961, MtrunA17_Chr4g0020181, MtrunA17_Chr4g0021521, MtrunA17_Chr4g0066361, MtrunA17_Chr7g0220781, MtrunA17_Chr7g0220811, MtrunA17_Chr7g0220821, MtrunA17_Chr7g0220841, MtrunA17_Chr8g0368661
7. putrescine + S-adenosyl 3-(methylsulfanyl)propylamine => H+ + spermidine + S-methyl-5'-thioadenosine (EC 2.5.1.16; SPERMIDINESYN-RXN)
   enzyme: spermidine synthase, encoded by MtrunA17_Chr2g0309321, MtrunA17_Chr3g0117881, MtrunA17_Chr4g0058641, MtrunA17_Chr5g0413701, MtrunA17_Chr8g0365071
8. spermidine + S-adenosyl 3-(methylsulfanyl)propylamine => H+ + spermine + S-methyl-5'-thioadenosine (EC 2.5.1.22; SPERMINE-SYNTHASE-RXN)
   enzyme: spermine synthase, encoded by MtrunA17_Chr1g0158851, MtrunA17_Chr3g0126551

Genes (33): MtrunA17_Chr2g0280231, MtrunA17_Chr3g0142681, MtrunA17_Chr4g0033871, MtrunA17_Chr4g0033891, MtrunA17_Chr4g0033911, MtrunA17_Chr4g0036011, MtrunA17_Chr4g0061931, MtrunA17_Chr4g0061941, MtrunA17_Chr4g0061951, MtrunA17_Chr2g0321561, MtrunA17_Chr4g0008751, MtrunA17_Chr4g0011481, MtrunA17_Chr4g0011501, MtrunA17_Chr6g0468981, MtrunA17_Chr3g0143501, MtrunA17_Chr3g0143511, MtrunA17_Chr3g0143521, MtrunA17_Chr2g0286961, MtrunA17_Chr4g0020181, MtrunA17_Chr4g0021521, MtrunA17_Chr4g0066361, MtrunA17_Chr7g0220781, MtrunA17_Chr7g0220811, MtrunA17_Chr7g0220821, MtrunA17_Chr7g0220841, MtrunA17_Chr8g0368661, MtrunA17_Chr2g0309321, MtrunA17_Chr3g0117881, MtrunA17_Chr4g0058641, MtrunA17_Chr5g0413701, MtrunA17_Chr8g0365071, MtrunA17_Chr1g0158851, MtrunA17_Chr3g0126551

Identifier: POLYAMINSYN3-PWY
Synonyms: polyamn
Pathway class: Amide, Amidine, Amine, and Polyamine Biosynthesis
Sub-pathways: spermidine biosynthesis I; putrescine biosynthesis III; putrescine biosynthesis II
Evidence in the reference record: computational

Summary (from the reference record of this pathway):
The polyamines (the most common of which are putrescine, spermidine, and spermine) are a group of positively charged organic polycations that are involved in many biological processes, including binding to nucleic acids, stabilizing membranes, and stimulating several enzymes [PMID 3157043, 4873311, 1409623, 2185470]. While it is clear that polyamines are essential for normal cell growth, we still do not fully understand their specific molecular functions in vivo [PMID 3157043]. putrescine and spermidine are found in all life forms, and spermine is found mostly in eukaryotes. In plants, the biosynthesis of polyamines proceeds through N-carbamoylputrescine. The enzyme involved in reaction from N-carbamoylputrescine to putrescine has recently been described [PMID 12435743].
